Nicotinate and nicotinamide metabolism - Dechloromonas aromatica
KEGG pathway dar00760
Organism: Dechloromonas aromatica (Prokaryotes > Bacteria > Betaproteobacteria > Dechloromonas)
The steps and any description are KEGG's general ones. This genome's genes are matched to them by orthology.
Class: Metabolism > Metabolism of cofactors and vitamins

[NAD biosynthesis, aspartate => quinolinate => NAD (module M00115, complete in this genome)]
(1) L-Aspartate => Iminoaspartate. L-Aspartate + Oxygen <=> Iminoaspartate + Hydrogen peroxide (R00481, EC 1.4.3.16). Catalysed by L-aspartate oxidase: Daro_2021.
(2) Iminoaspartate => Quinolinate. Quinolinate + 2 H2O + Orthophosphate <=> Iminoaspartate + Glycerone phosphate (R04292, EC 2.5.1.72). Catalysed by quinolinate synthase: Daro_3766.
(3) Quinolinate => Nicotinate D-ribonucleotide. Nicotinate D-ribonucleotide + Diphosphate + CO2 <=> Quinolinate + 5-Phospho-alpha-D-ribose 1-diphosphate (R03348, EC 2.4.2.19). Catalysed by nicotinate-nucleotide pyrophosphorylase (carboxylating): Daro_2380.
(4) Nicotinate D-ribonucleotide <=> Deamino-NAD+. ATP + Nicotinate D-ribonucleotide <=> Diphosphate + Deamino-NAD+ (R03005, EC 2.7.7.18). Catalysed by nicotinate-nucleotide adenylyltransferase: Daro_0169.
(5) Deamino-NAD+ => NAD+. ATP + Deamino-NAD+ + Ammonia <=> AMP + Diphosphate + NAD+ (R00189, EC 6.3.1.5). Catalysed by NAD+ synthase: Daro_1290.

[Further reactions]
  Succinate semialdehyde => Succinate. Succinate semialdehyde + NAD+ + H2O <=> Succinate + NADH + H+ (R00713, EC 1.2.1.16). Catalysed by succinate-semialdehyde dehydrogenase / glutarate-semialdehyde dehydrogenase: Daro_0671, Daro_3748.
  Succinate semialdehyde => Succinate. Succinate semialdehyde + NADP+ + H2O <=> Succinate + NADPH + H+ (R00714, EC 1.2.1.16, 1.2.1.79). Catalysed by succinate-semialdehyde dehydrogenase / glutarate-semialdehyde dehydrogenase: Daro_0671, Daro_3748.
  Nicotinate D-ribonucleotide => Nicotinate D-ribonucleoside. Nicotinate D-ribonucleotide + H2O <=> Nicotinate D-ribonucleoside + Orthophosphate (R03346, EC 3.1.3.5). Catalysed by 5'/3'-nucleotidase: Daro_2524.
  Deamino-NAD+ => Nicotinate D-ribonucleotide. Deamino-NAD+ + H2O <=> AMP + Nicotinate D-ribonucleotide (R03004, EC 3.6.1.22). Catalysed by NAD+ diphosphatase: Daro_1074.
  NAD+ => Nicotinamide D-ribonucleotide. NAD+ + H2O <=> AMP + Nicotinamide D-ribonucleotide (R00103, EC 3.6.1.22). Catalysed by NAD+ diphosphatase: Daro_1074.
  Nicotinamide D-ribonucleotide <=> NAD+. ATP + Nicotinamide D-ribonucleotide <=> Diphosphate + NAD+ (R00137, EC 2.7.7.18). Catalysed by nicotinate-nucleotide adenylyltransferase: Daro_0169.
  NAD+ => NADP+. ATP + NAD+ <=> ADP + NADP+ (R00104, EC 2.7.1.23). Catalysed by NAD+ kinase: Daro_0931.
  NAD+ => Nicotinamide. NAD+ + Histone N6-acetyl-L-lysine + H2O <=> Nicotinamide + Histone-L-lysine + O-Acetyl-ADP-ribose + H+ (R10633, EC 2.3.1.286). Catalysed by NAD-dependent protein deacetylase/lipoamidase: Daro_1847.
  NAD+ => Nicotinamide. NAD+ + Protein N6-acetyl-L-lysine + H2O <=> Nicotinamide + Protein lysine + O-Acetyl-ADP-ribose + H+ (R10634, EC 2.3.1.286). Catalysed by NAD-dependent protein deacetylase/lipoamidase: Daro_1847.
  NAD+ <=> NADP+. NADPH + NAD+ + H+ <=> NADP+ + NADH + H+ (R13176, EC 7.1.1.1). Catalysed by proton-translocating NAD(P)+ transhydrogenase subunit alpha: Daro_1497, Daro_1498, Daro_3122, Daro_3123; proton-translocating NAD(P)+ transhydrogenase subunit beta: Daro_1499, Daro_3124.
  Nicotinamide D-ribonucleotide => Nicotinate D-ribonucleotide. Nicotinamide D-ribonucleotide + H2O <=> Nicotinate D-ribonucleotide + Ammonia (R02322, EC 3.5.1.42). Catalysed by nicotinamide-nucleotide amidase: Daro_3874.
  Nicotinamide D-ribonucleotide => Nicotinamide-beta-riboside. Nicotinamide D-ribonucleotide + H2O <=> Nicotinamide-beta-riboside + Orthophosphate (R02323, EC 3.1.3.5). Catalysed by 5'/3'-nucleotidase: Daro_2524.

[Modules complete in this genome]
  NAD biosynthesis, aspartate => quinolinate => NAD (M00115)
